Pathway: RNA degradation - Beta proteobacterium CB
KEGG pathway bprc03018
Organism: Beta proteobacterium CB (Prokaryotes > Bacteria > Betaproteobacteria > unclassified Betaproteobacteria)
The steps and any description are KEGG's general ones. This genome's genes are matched to them by orthology.
Only part of this genome's gene assignments is listed here.
Class: Genetic Information Processing > Folding, sorting and degradation

Genes
- D521_0742: polynucleotide phosphorylase/polyadenylase [K00962; EC 2.7.7.8]
- D521_1747: poly(A) polymerase [K00970; EC 2.7.7.19]
- eno (D521_0942): enolase 1/2/3 [K01689; EC 4.2.1.11]
- rho (D521_1111): transcription termination factor Rho [K03628]
- D521_0556: ATP-dependent DNA helicase RecQ [K03654; EC 5.6.2.4]
- D521_1071: host factor-I protein [K03666]
- dnaK (D521_1751): molecular chaperone DnaK [K04043]
- groEL (D521_1784): chaperonin GroEL [K04077; EC 5.6.1.7]
- D521_1438: ribonuclease E [K08300; EC 3.1.26.12]
- D521_0201: putative (di)nucleoside polyphosphate hydrolase [K08311; EC 3.6.1.-]
- D521_1135: DEAD/DEAH box helicase domain-containing protein [K11927; EC 5.6.2.7]
- D521_1058: Ribonuclease R [K12573; EC 3.1.13.1]
